MapMan bin: Vesicle trafficking > exocytic trafficking > secretory vesicle trafficking > ECHIDNA-YIP trafficking complex
Species: Elaeis guineensis
Database: MapMan bin assignment (PLAZA 5.0)
Identifier: 22.5.3.2
Parent bin: Vesicle trafficking > exocytic trafficking > secretory vesicle trafficking
Child terms with annotated genes: Vesicle trafficking > exocytic trafficking > secretory vesicle trafficking > ECHIDNA-YIP trafficking complex > component ECHIDNA (2); Vesicle trafficking > exocytic trafficking > secretory vesicle trafficking > ECHIDNA-YIP trafficking complex > component YIP4 (3); Vesicle trafficking > exocytic trafficking > secretory vesicle trafficking > ECHIDNA-YIP trafficking complex > component YIP5 (2)

Vesicle trafficking > exocytic trafficking > secretory vesicle trafficking > ECHIDNA-YIP trafficking complex > component ECHIDNA (2):
- p5.00_sc00033_p0203
- p5.00_sc27977_p0001

Vesicle trafficking > exocytic trafficking > secretory vesicle trafficking > ECHIDNA-YIP trafficking complex > component YIP4 (3):
p5.00_sc00019_p0151, p5.00_sc00043_p0059, p5.00_sc00080_p0089

Vesicle trafficking > exocytic trafficking > secretory vesicle trafficking > ECHIDNA-YIP trafficking complex > component YIP5 (2):
- p5.00_sc00018_p0262
- p5.00_sc00105_p0055
